Cytoskeleton organisation > actin and tubulin folding > CCT chaperonin folding complex > subunit alpha (CCT1)
Sorghum bicolor, MapMan bin assignment (PLAZA 5.0)

Identifier: 20.3.1.1
Parent bin: Cytoskeleton organisation > actin and tubulin folding > CCT chaperonin folding complex

Genes assigned to this bin (1):
- LOC8081971 (T-complex protein 1 subunit alpha)
